Pathway: Lysine degradation - Syntrophobacter fumaroxidans
KEGG pathway sfu00310
Organism: Syntrophobacter fumaroxidans (Prokaryotes > Bacteria > Thermodesulfobacteriota > Syntrophobacter)
Projected from a reference pathway through KEGG orthologs, so not all of it need apply to this organism.
Class: Metabolism > Amino acid metabolism

Reactions:
- 5-Aminopentanoate <=> 5-Oxopentanoate. 5-Aminopentanoate + 2-Oxoglutarate <=> 5-Oxopentanoate + L-Glutamate (R02274, EC 2.6.1.48). Catalysed by 4-aminobutyrate aminotransferase / (S)-3-amino-2-methylpropionate transaminase / 5-aminovalerate transaminase: Sfum_2925.
- 5-Oxopentanoate <=> Glutarate. 5-Oxopentanoate + NAD+ + H2O <=> Glutarate + NADH + H+ (R02401, EC 1.2.1.20). Catalysed by succinate-semialdehyde dehydrogenase / glutarate-semialdehyde dehydrogenase: Sfum_3073.
- Acetoacetyl-CoA => Acetyl-CoA. 2 Acetyl-CoA <=> CoA + Acetoacetyl-CoA (R00238, EC 2.3.1.9). Catalysed by acetyl-CoA C-acetyltransferase: Sfum_2280, Sfum_3582.
- [Dihydrolipoyllysine-residue succinyltransferase] S-glutaryldihydrolipoyllysine => Glutaryl-CoA. Glutaryl-CoA + Enzyme N6-(dihydrolipoyl)lysine <=> CoA + [Dihydrolipoyllysine-residue succinyltransferase] S-glutaryldihydrolipoyllysine (R02571, EC 2.3.1.61). Catalysed by 2-oxoglutarate dehydrogenase E2 component (dihydrolipoamide succinyltransferase): Sfum_3548.
- Enzyme N6-(dihydrolipoyl)lysine => Enzyme N6-(lipoyl)lysine. Enzyme N6-(dihydrolipoyl)lysine + NAD+ <=> Enzyme N6-(lipoyl)lysine + NADH + H+ (R07618, EC 1.8.1.4). Catalysed by dihydrolipoyl dehydrogenase: Sfum_2645, Sfum_3549.
- L-Lysine <=> (3S)-3,6-Diaminohexanoate (R00461, EC 5.4.3.2). Catalysed by lysine 2,3-aminomutase: Sfum_0711, Sfum_4018.
- Acetoacetate + Butanoyl-CoA => Acetoacetyl-CoA. Butanoyl-CoA + Acetoacetate <=> Butanoic acid + Acetoacetyl-CoA (R01365, EC 2.8.3.9). Catalysed by acetate CoA/acetoacetate CoA-transferase beta subunit: Sfum_2291.
